7,8-dihydroneopterin triphosphate biosynthesis in Candidozyma pseudohaemuli

Class: Cofactor biosynthesis. Proteins placed by automatic annotation (unreviewed entries).

Other members. Genes: C7M61_002906 (A0A2P7YQY8)
